Organism: Utricularia gibba
Source: MapMan bin assignment (PLAZA 5.0)

Subunit A (1):
unitig_736.g22318

Subunit B (1):
unitig_32.g11042

Subunit C (1):
unitig_748.g7497

MapMan bin: Cell cycle organisation > DNA replication > maturation > ribonuclease H2 complex
Identifier: 13.2.4.1
Parent bin: Cell cycle organisation > DNA replication > maturation
Child terms with annotated genes: Cell cycle organisation > DNA replication > maturation > ribonuclease H2 complex > subunit A (1); Cell cycle organisation > DNA replication > maturation > ribonuclease H2 complex > subunit B (1); Cell cycle organisation > DNA replication > maturation > ribonuclease H2 complex > subunit C (1)
